Selenocysteinyl-tRNA(Sec) biosynthesis in Streptococcus anginosus subsp. whileyi CCUG 39159

Class: Aminoacyl-tRNA biosynthesis. Proteins placed by automatic annotation (unreviewed entries).

Sub-pathway: L-seryl-tRNA(Sec) from L-serine and tRNA(Sec)
Step 1 of 1: serine--tRNA ligase (EC 6.1.1.11). Genes: serS (HMPREF1043_1811, I0SKG4)
  tRNA(Ser) + L-serine + ATP = L-seryl-tRNA(Ser) + AMP + diphosphate + H(+) [RHEA:12292]
  tRNA(Sec) + L-serine + ATP = L-seryl-tRNA(Sec) + AMP + diphosphate + H(+) [RHEA:42580]
